A KEGG organism pathway
Organism: Vibrio chagasii YSX05
Genes are placed on KEGG's reference pathway by orthology. The organism may not use every step.
Only part of this genome's gene assignments is listed here.

## Reactions
Succinate + Quinone => Fumarate + Hydroquinone. Quinone + Succinate <=> Hydroquinone + Fumarate (R02164, EC 1.3.5.1). Catalysed by succinate dehydrogenase flavoprotein subunit: frdA (L0991_12175); succinate dehydrogenase subunit C: frdC (L0991_12185); succinate dehydrogenase subunit D: frdD (L0991_12190).

## Other genes on the map
ccoO (L0991_05275): cytochrome c oxidase cbb3-type subunit II [K00405]
ccoP (L0991_05285): cytochrome c oxidase cbb3-type subunit III [K00406]
cydX (L0991_03225): cytochrome bd-I ubiquinol oxidase subunit X [K00424; EC 7.1.1.7]
cydA (L0991_03215): cytochrome bd ubiquinol oxidase subunit I [K00425; EC 7.1.1.7]
atpE (L0991_13380): F-type H+-transporting ATPase subunit c [K02110]
atpA (L0991_13395): F-type H+/Na+-transporting ATPase subunit alpha [K02111; EC 7.1.2.2, 7.2.2.1]
atpA (L0991_14640): F-type H+/Na+-transporting ATPase subunit alpha [K02111; EC 7.1.2.2, 7.2.2.1]
atpD (L0991_13405): F-type H+/Na+-transporting ATPase subunit beta [K02112; EC 7.1.2.2, 7.2.2.1]
atpD (L0991_14630): F-type H+/Na+-transporting ATPase subunit beta [K02112; EC 7.1.2.2, 7.2.2.1]
atpC (L0991_13410): F-type H+-transporting ATPase subunit epsilon [K02114]
cyoE (L0991_08480): heme o synthase [K02257; EC 2.5.1.141]
cyoB (L0991_08495): cytochrome o ubiquinol oxidase subunit I [K02298; EC 7.1.1.3]

This pathway is Oxidative phosphorylation - Vibrio chagasii YSX05.
KEGG pathway vcg00190
Class: Metabolism > Energy metabolism

## Modules complete in this genome
F-type ATPase, prokaryotes and chloroplasts (M00157)
